Organism: Micromonospora chersina. Proteins placed by automatic annotation (unreviewed entries).

Sub-pathway: phenylpyruvate from prephenate
Step 1 of 1: prephenate dehydratase (EC 4.2.1.51). Genes: pheA (GA0070603_4074, A0A1C6VI95)
  prephenate + H(+) = 3-phenylpyruvate + CO2 + H2O [RHEA:21648]

Pathway: L-phenylalanine biosynthesis (amino-acid biosynthesis) in Micromonospora chersina.
